Organism: Panicum hallii
Source: MapMan bin assignment (PLAZA 5.0)

Genes assigned to this bin (1):
- Pahal.3G234200

MapMan bin: Protein modification > phosphorylation > CAMK protein kinase superfamily > protein kinase (CCaMK)
Identifier: 18.4.5.8
Parent bin: Protein modification > phosphorylation > CAMK protein kinase superfamily
